Pathway: Tryptophan metabolism - Bufo bufo (common toad)
KEGG pathway bbuf00380
Organism: Bufo bufo (common toad) (Eukaryotes > Animals > Amphibians > Anura)
Projected from a reference pathway through KEGG orthologs, so not all of it need apply to this organism.
Class: Metabolism > Amino acid metabolism

Tryptophan metabolism, tryptophan => kynurenine => 2-aminomuconate (module M00038, complete in this genome):
1. L-Tryptophan => L-Formylkynurenine. L-Tryptophan + Oxygen <=> L-Formylkynurenine (R00678, EC 1.13.11.11, 1.13.11.52). Catalysed by tryptophan 2,3-dioxygenase: TDO2 (120990067); indoleamine 2,3-dioxygenase: IDO2 (120986163).
2. L-Formylkynurenine => L-Kynurenine. L-Formylkynurenine + H2O <=> Formate + L-Kynurenine (R01959, EC 3.5.1.9). Catalysed by arylformamidase: AFMID (121005210).
3. L-Kynurenine => 3-Hydroxy-L-kynurenine. L-Kynurenine + Oxygen + NADPH + H+ <=> 3-Hydroxy-L-kynurenine + NADP+ + H2O (R01960, EC 1.14.13.9). Catalysed by kynurenine 3-monooxygenase: KMO (120998586).
4. 3-Hydroxy-L-kynurenine => 3-Hydroxyanthranilate. 3-Hydroxy-L-kynurenine + H2O <=> 3-Hydroxyanthranilate + L-Alanine (R02668, EC 3.7.1.3). Catalysed by kynureninase: KYNU (121007799).
5. 3-Hydroxyanthranilate => 2-Amino-3-carboxymuconate semialdehyde. 3-Hydroxyanthranilate + Oxygen <=> 2-Amino-3-carboxymuconate semialdehyde (R02665, EC 1.13.11.6). Catalysed by 3-hydroxyanthranilate 3,4-dioxygenase: HAAO (120999453).
6. 2-Amino-3-carboxymuconate semialdehyde => 2-Aminomuconate semialdehyde. 2-Amino-3-carboxymuconate semialdehyde <=> 2-Aminomuconate semialdehyde + CO2 (R04323, EC 4.1.1.45). Catalysed by aminocarboxymuconate-semialdehyde decarboxylase: ACMSD (121008129).
7. 2-Aminomuconate semialdehyde => 2-Aminomuconate. 2-Aminomuconate semialdehyde + NAD+ + H2O <=> 2-Aminomuconate + H+ + NADH (R03889, EC 1.2.1.32). Catalysed by aminomuconate-semialdehyde dehydrogenase: ALDH8A1 (120998513).

Melatonin biosynthesis, animals, tryptophan => serotonin => melatonin (module M00037, complete in this genome):
1. L-Tryptophan => 5-Hydroxy-L-tryptophan. Tetrahydrobiopterin + L-Tryptophan + Oxygen <=> 5-Hydroxy-L-tryptophan + Dihydrobiopterin + H2O (R01814, EC 1.14.16.4). Catalysed by tryptophan 5-monooxygenase: TPH1 (120980604), TPH2 (120980734).
2. 5-Hydroxy-L-tryptophan => Serotonin. 5-Hydroxy-L-tryptophan <=> Serotonin + CO2 (R02701, EC 4.1.1.28). Catalysed by aromatic-L-amino-acid/L-tryptophan decarboxylase: 121001140, 121002046.
3. Serotonin => N-Acetylserotonin. Acetyl-CoA + Serotonin <=> CoA + N-Acetylserotonin (R02911, EC 2.3.1.87). Catalysed by arylalkylamine N-acetyltransferase: AANAT (121005313).
4. N-Acetylserotonin => Melatonin. S-Adenosyl-L-methionine + N-Acetylserotonin <=> S-Adenosyl-L-homocysteine + Melatonin (R03130, EC 2.1.1.4). Catalysed by acetylserotonin O-methyltransferase: 120993281, 120993678, 120994863, 120994864, 120994865, 120994867.

Further reactions:
- L-Tryptophan => Tryptamine. L-Tryptophan <=> Tryptamine + CO2 (R00685, EC 4.1.1.105, 4.1.1.28). Catalysed by aromatic-L-amino-acid/L-tryptophan decarboxylase: 121001140, 121002046.
- 3-Hydroxyanthranilate => Cinnavalininate. 2 3-Hydroxyanthranilate + 4 Oxygen <=> Cinnavalininate + 2 Superoxide + 2 Hydrogen peroxide + 2 H+ (R02670, EC 1.11.1.6). Catalysed by catalase: 120981171, 120981173, 120981174, 120981175.
- Indole-3-acetaldehyde => Indole-3-acetate. Indole-3-acetaldehyde + NAD+ + H2O <=> Indole-3-acetate + NADH + H+ (R02678, EC 1.2.1.3). Catalysed by aldehyde dehydrogenase (NAD+): ALDH1B1 (120991559), ALDH16A1 (121001825), ALDH3A2 (120995465), ALDH2 (120988567); aldehyde dehydrogenase family 9 member A1: ALDH9A1 (120990494); aldehyde dehydrogenase family 7 member A1: ALDH7A1 (120988479).
- L-Tryptophan => Indolepyruvate. L-Tryptophan + H2O + Oxygen <=> Indolepyruvate + Ammonia + Hydrogen peroxide (R00677, EC 1.4.3.2). Catalysed by L-amino-acid oxidase: 120997974, 120997986.
- L-Formylkynurenine => Formylanthranilate. L-Formylkynurenine + H2O <=> Formylanthranilate + L-Alanine (R03936, EC 3.7.1.3). Catalysed by kynureninase: KYNU.
- Formylanthranilate => Anthranilate. Formylanthranilate + H2O <=> Formate + Anthranilate (R00988, EC 3.5.1.9). Catalysed by arylformamidase: AFMID.
- L-Kynurenine => Anthranilate. L-Kynurenine + H2O <=> Anthranilate + L-Alanine (R00987, EC 3.7.1.3). Catalysed by kynureninase: KYNU.
- L-Kynurenine => 4-(2-Aminophenyl)-2,4-dioxobutanoate. L-Kynurenine + 2-Oxoglutarate <=> 4-(2-Aminophenyl)-2,4-dioxobutanoate + L-Glutamate (R01956, EC 2.6.1.7). Catalysed by kynurenine---oxoglutarate transaminase / cysteine-S-conjugate beta-lyase / glutamine---phenylpyruvate transaminase: KYAT1 (120977154), 120977156, KYAT3 (120979311); kynurenine/2-aminoadipate aminotransferase: AADAT (120990110).
- 3-Hydroxy-L-kynurenine => 4-(2-Amino-3-hydroxyphenyl)-2,4-dioxobutanoate. 3-Hydroxy-L-kynurenine + 2-Oxoglutarate <=> 4-(2-Amino-3-hydroxyphenyl)-2,4-dioxobutanoate + L-Glutamate (R04171, EC 2.6.1.7). Catalysed by kynurenine---oxoglutarate transaminase / cysteine-S-conjugate beta-lyase / glutamine---phenylpyruvate transaminase: KYAT1, 120977156, KYAT3; kynurenine/2-aminoadipate aminotransferase: AADAT.
- 3-Hydroxykynurenamine => 4,8-Dihydroxyquinoline. 3-Hydroxykynurenamine + Oxygen <=> 4,8-Dihydroxyquinoline + Ammonia + Hydrogen peroxide (R04907, EC 1.4.3.4). Catalysed by monoamine oxidase: 120993689, 120994922.
- 2-Oxoadipate => Glutaryl-CoA. 2-Oxoadipate + CoA + NAD+ <=> Glutaryl-CoA + CO2 + NADH + H+ (R01933, EC 1.2.1.-). Catalysed by dihydrolipoyl dehydrogenase: DLD (120982375); 2-oxoglutarate dehydrogenase E2 component (dihydrolipoamide succinyltransferase): DLST (120982300); 2-oxoadipate dehydrogenase E1 component: DHTKD1 (120983646).
- Glutaryl-CoA => Crotonoyl-CoA. Glutaryl-CoA + Electron-transferring flavoprotein <=> Crotonoyl-CoA + Reduced electron-transferring flavoprotein + CO2 (R02488, EC 1.3.8.6). Catalysed by glutaryl-CoA dehydrogenase: GCDH (120986423).
- Crotonoyl-CoA => (S)-3-Hydroxybutanoyl-CoA. (S)-3-Hydroxybutanoyl-CoA <=> Crotonoyl-CoA + H2O (R03026, EC 4.2.1.17). Catalysed by enoyl-CoA hydratase: ECHS1 (120981228); enoyl-CoA hydratase / 3-hydroxyacyl-CoA dehydrogenase / 3,2-trans-enoyl-CoA isomerase: EHHADH (121007524); enoyl-CoA hydratase / long-chain 3-hydroxyacyl-CoA dehydrogenase: HADHA (120997121).
- (S)-3-Hydroxybutanoyl-CoA => Acetoacetyl-CoA. (S)-3-Hydroxybutanoyl-CoA + NAD+ <=> Acetoacetyl-CoA + NADH + H+ (R01975, EC 1.1.1.35). Catalysed by 3-hydroxyacyl-CoA dehydrogenase: HADH (120989933); enoyl-CoA hydratase / 3-hydroxyacyl-CoA dehydrogenase / 3,2-trans-enoyl-CoA isomerase: EHHADH.
- Acetoacetyl-CoA => Acetyl-CoA. 2 Acetyl-CoA <=> CoA + Acetoacetyl-CoA (R00238, EC 2.3.1.9). Catalysed by acetyl-CoA C-acetyltransferase: ACAT2 (120998699), ACAT1 (120996377).
- 5-Hydroxy-L-tryptophan => 5-Hydroxy-N-formylkynurenine. 5-Hydroxy-L-tryptophan + Oxygen <=> 5-Hydroxy-N-formylkynurenine (R02702, EC 1.13.11.52). Catalysed by indoleamine 2,3-dioxygenase: IDO2.
- 5-Hydroxy-N-formylkynurenine => 5-Hydroxykynurenine. 5-Hydroxy-N-formylkynurenine + H2O <=> 5-Hydroxykynurenine + Formate (R04911, EC 3.5.1.9). Catalysed by arylformamidase: AFMID.
- 5-Hydroxykynurenine => 5-Hydroxykynurenamine. 5-Hydroxykynurenamine + CO2 <=> 5-Hydroxykynurenine (R04909, EC 4.1.1.28). Catalysed by aromatic-L-amino-acid/L-tryptophan decarboxylase: 121001140, 121002046.
- 5-Hydroxykynurenamine => 4,6-Dihydroxyquinoline. 5-Hydroxykynurenamine + H2O + Oxygen <=> 4,6-Dihydroxyquinoline + Ammonia + Hydrogen peroxide + H2O (R04908, EC 1.4.3.4). Catalysed by monoamine oxidase: 120993689, 120994922.
- Serotonin => 5-Hydroxyindoleacetaldehyde. Serotonin + H2O + Oxygen <=> 5-Hydroxyindoleacetaldehyde + Ammonia + Hydrogen peroxide (R02908, EC 1.4.3.4). Catalysed by monoamine oxidase: 120993689, 120994922.
- 5-Hydroxyindoleacetaldehyde => 5-Hydroxyindoleacetate. 5-Hydroxyindoleacetaldehyde + NAD+ + H2O <=> 5-Hydroxyindoleacetate + H+ + NADH (R04903, EC 1.2.1.3). Catalysed by aldehyde dehydrogenase (NAD+): ALDH1B1, ALDH16A1, ALDH3A2, ALDH2; aldehyde dehydrogenase family 9 member A1: ALDH9A1; aldehyde dehydrogenase family 7 member A1: ALDH7A1.
- 5-Hydroxyindoleacetate => 5-Methoxyindoleacetate. S-Adenosyl-L-methionine + 5-Hydroxyindoleacetate <=> S-Adenosyl-L-homocysteine + 5-Methoxyindoleacetate (R04905, EC 2.1.1.4). Catalysed by acetylserotonin O-methyltransferase: 120993281, 120993678, 120994863, 120994864, 120994865, 120994867.
- 5-Hydroxyindoleacetaldehyde => 5-Hydroxyindoleacetate. 5-Hydroxyindoleacetaldehyde + Oxygen + H2O <=> 5-Hydroxyindoleacetate + Hydrogen peroxide (R04904, EC 1.2.3.1). Catalysed by aldehyde oxidase: 121007369, 121007452, 121008091, 121008794.
- Serotonin => Formyl-5-hydroxykynurenamine. Serotonin + Oxygen <=> Formyl-5-hydroxykynurenamine (R02909, EC 1.13.11.52). Catalysed by indoleamine 2,3-dioxygenase: IDO2.
- Serotonin => N-Methylserotonin. S-Adenosyl-L-methionine + Serotonin <=> S-Adenosyl-L-homocysteine + N-Methylserotonin (R02910, EC 2.1.1.49). Catalysed by methyltransferase: 120999241, 120996795, 120996849.
- Melatonin => Formyl-N-acetyl-5-methoxykynurenamine. Melatonin + Oxygen <=> Formyl-N-acetyl-5-methoxykynurenamine (R03628, EC 1.13.11.52). Catalysed by indoleamine 2,3-dioxygenase: IDO2.
- Melatonin => 6-Hydroxymelatonin. Melatonin + [Reduced NADPH---hemoprotein reductase] + Oxygen <=> 6-Hydroxymelatonin + [Oxidized NADPH---hemoprotein reductase] + H2O (R03629, EC 1.14.14.1). Catalysed by cytochrome P450 family 1 subfamily B1: 120998783.
- Tryptamine => Indole-3-acetaldehyde. Tryptamine + H2O + Oxygen <=> Indole-3-acetaldehyde + Ammonia + Hydrogen peroxide (R02173, EC 1.4.3.22, 1.4.3.4). Catalysed by monoamine oxidase: 120993689, 120994922; diamine oxidase: 121000742, 121000746.
- Tryptamine => N-Methyltryptamine. S-Adenosyl-L-methionine + Tryptamine <=> S-Adenosyl-L-homocysteine + N-Methyltryptamine (R02174, EC 2.1.1.49). Catalysed by methyltransferase: 120999241, 120996795, 120996849.

Compounds on the reference map, across all species:
Acetyl-CoA; L-Tryptophan; Anthranilate; 2-Oxoadipate; L-Kynurenine; Indolepyruvate; Acetoacetyl-CoA; Tryptamine; Indole; Glutaryl-CoA; 3-Hydroxyanthranilate; Indole-3-acetaldehyde; 5-Hydroxy-L-tryptophan; Serotonin; Crotonoyl-CoA; Indole-3-acetate; Indole-3-ethanol; N-Acetylserotonin; 7,8-Dihydroxykynurenate; (S)-3-Hydroxybutanoyl-CoA; 7,8-Dihydro-7,8-dihydroxykynurenate; 4-(2-Aminophenyl)-2,4-dioxobutanoate; Melatonin; 4-Hydroxy-2-quinolinecarboxylic acid; 2-Aminophenol; 2-Aminophenoxazin-3-one; N-Acetylisatin; 2-Aminomuconate; N-Acetylindoxyl; Xanthurenic acid; (Indol-3-yl)acetamide; L-Formylkynurenine; 2,3-Dihydroxyindole; Indole-3-acetaldehyde oxime; 3-Indoleacetonitrile; 3-Hydroxy-L-kynurenine; (Indol-3-yl)glycolaldehyde; gamma-Oxalocrotonate; 2-Formylaminobenzaldehyde; Quinolinate; 2-Aminomuconate semialdehyde; 2-Amino-3-carboxymuconate semialdehyde; 5-Hydroxyindoleacetaldehyde; 5-Hydroxyindoleacetate; 3-Hydroxykynurenamine; 4,8-Dihydroxyquinoline; 5-Hydroxykynurenamine; 4,6-Dihydroxyquinoline; Cinnavalininate; 5-(3'-Carboxy-3'-oxopropenyl)-4,6-dihydroxypicolinate; Formyl-N-acetyl-5-methoxykynurenamine; 6-Hydroxymelatonin; 3-Methylindolepyruvate; 4-(2-Amino-3-hydroxyphenyl)-2,4-dioxobutanoate; 5-Hydroxyindolepyruvate; Formyl-5-hydroxykynurenamine; 5-Hydroxy-N-formylkynurenine; 5-Hydroxykynurenine; 4-(2-Amino-5-hydroxyphenyl)-2,4-dioxobutanoate; Formylanthranilate; 5-(2'-Formylethyl)-4,6-dihydroxypicolinate; 5-(2'-Carboxyethyl)-4,6-dihydroxypicolinate; 5-(3'-Carboxy-3'-oxopropyl)-4,6-dihydroxypicolinate; Indoxyl; 5-Methoxytryptamine; 5-Methoxyindoleacetate; 6-Hydroxykynurenate; 8-Methoxykynurenate; 3-Methoxyanthranilate; 5-Hydroxyindoleacetylglycine; 3-Methyldioxyindole; 2-Formaminobenzoylacetate; Glucobrassicin; N-Methylserotonin; N-Methyltryptamine; Skatole; Picolinic acid; Indolylmethylthiohydroximate; Indolylmethyl-desulfoglucosinolate; S-(Indolylmethylthiohydroximoyl)-L-cysteine; N-Hydroxyl-tryptamine; (R)-(Indol-3-yl)lactate; 2-Oxoindole-3-acetate

Modules complete in this genome:
- Melatonin biosynthesis, animals, tryptophan => serotonin => melatonin (M00037)
- Tryptophan metabolism, tryptophan => kynurenine => 2-aminomuconate (M00038)
- NAD biosynthesis, tryptophan => quinolinate => NAD (M00912)

Related pathways:
- Glycolysis / Gluconeogenesis; Phenylalanine, tyrosine and tryptophan biosynthesis; Nicotinate and nicotinamide metabolism
